# Amino sugar and nucleotide sugar metabolism - Parageobacillus toebii NBRC 107807
KEGG pathway ptb00520
Organism: Parageobacillus toebii NBRC 107807 (Prokaryotes > Bacteria > Bacilli > Parageobacillus)
Derived from the reference map by orthology, which does not show that the pathway is active here.
Class: Metabolism > Glycan biosynthesis and metabolism

UDP-MurNAc biosynthesis, Fru-6P => UDP-MurNAc (module M00995, complete in this genome):
(1) D-Fructose 6-phosphate => D-Glucosamine 6-phosphate. L-Glutamine + D-Fructose 6-phosphate <=> L-Glutamate + D-Glucosamine 6-phosphate (R00768, EC 2.6.1.16). Catalysed by glutamine---fructose-6-phosphate transaminase (isomerizing): glmS (DER53_05600).
(2) D-Glucosamine 6-phosphate <=> alpha-D-Glucosamine 1-phosphate. alpha-D-Glucosamine 1-phosphate <=> D-Glucosamine 6-phosphate (R02060, EC 5.4.2.10). Catalysed by phosphoglucosamine mutase: DER53_05595.
(3) alpha-D-Glucosamine 1-phosphate => N-Acetyl-alpha-D-glucosamine 1-phosphate. Acetyl-CoA + alpha-D-Glucosamine 1-phosphate <=> CoA + N-Acetyl-alpha-D-glucosamine 1-phosphate (R05332, EC 2.3.1.157). Catalysed by bifunctional UDP-N-acetylglucosamine pyrophosphorylase / glucosamine-1-phosphate N-acetyltransferase: glmU (DER53_04920).
(4) N-Acetyl-alpha-D-glucosamine 1-phosphate => UDP-N-acetyl-alpha-D-glucosamine. UTP + N-Acetyl-alpha-D-glucosamine 1-phosphate <=> Diphosphate + UDP-N-acetyl-alpha-D-glucosamine (R00416, EC 2.7.7.23). Catalysed by bifunctional UDP-N-acetylglucosamine pyrophosphorylase / glucosamine-1-phosphate N-acetyltransferase: glmU.
(5) UDP-N-acetyl-alpha-D-glucosamine => UDP-N-acetyl-3-(1-carboxyvinyl)-D-glucosamine. Phosphoenolpyruvate + UDP-N-acetyl-alpha-D-glucosamine <=> UDP-N-acetyl-3-(1-carboxyvinyl)-D-glucosamine + Orthophosphate (R00660, EC 2.5.1.7). Catalysed by UDP-N-acetylglucosamine 1-carboxyvinyltransferase: murA (DER53_03955), DER53_04175.
(6) UDP-N-acetyl-3-(1-carboxyvinyl)-D-glucosamine => UDP-N-acetylmuramate. UDP-N-acetylmuramate + NAD+ <=> UDP-N-acetyl-3-(1-carboxyvinyl)-D-glucosamine + NADH + H+ (R03191, EC 1.3.1.98). Catalysed by UDP-N-acetylmuramate dehydrogenase: murB (DER53_08705), murB (DER53_09680). Alternatively: UDP-N-acetylmuramate + NADP+ <=> UDP-N-acetyl-3-(1-carboxyvinyl)-D-glucosamine + NADPH + H+ (R03192, EC 1.3.1.98). Catalysed by UDP-N-acetylmuramate dehydrogenase: murB.

UDP-Glc biosynthesis, Glc => UDP-Glc (module M00549, complete in this genome):
(1) alpha-D-Glucose => alpha-D-Glucose 6-phosphate. ATP + alpha-D-Glucose <=> ADP + alpha-D-Glucose 6-phosphate (R01786, EC 2.7.1.2). Catalysed by glucokinase: DER53_16680.
(2) alpha-D-Glucose 6-phosphate <=> D-Glucose 1-phosphate. D-Glucose 1-phosphate <=> alpha-D-Glucose 6-phosphate (R00959, EC 5.4.2.2). Catalysed by phosphoglucomutase: DER53_07325; phosphomannomutase / phosphoglucomutase: DER53_06450.
(3) D-Glucose 1-phosphate <=> UDP-glucose. UTP + D-Glucose 1-phosphate <=> Diphosphate + UDP-glucose (R00289, EC 2.7.7.9). Catalysed by UTP--glucose-1-phosphate uridylyltransferase: galU (DER53_03235), galU (DER53_03885).

GDP-Man biosynthesis, Fru-6P => GDP-Man (module M01000, complete in this genome):
(1) D-Fructose 6-phosphate <=> D-Mannose 6-phosphate. D-Mannose 6-phosphate <=> D-Fructose 6-phosphate (R00772, EC 5.3.1.8). Catalysed by mannose-6-phosphate isomerase: manA (DER53_04455).
(2) D-Mannose 6-phosphate <=> D-Mannose 1-phosphate (R01818, EC 5.4.2.8). Catalysed by phosphomannomutase / phosphoglucomutase: DER53_06450.
(3) D-Mannose 1-phosphate <=> GDP-mannose. GTP + D-Mannose 1-phosphate <=> Diphosphate + GDP-mannose (R00885, EC 2.7.7.13). Catalysed by mannose-1-phosphate guanylyltransferase: DER53_06435.

UDP-Gal biosynthesis, Gal => UDP-Gal (module M00554, complete in this genome):
(1) alpha-D-Galactose => alpha-D-Galactose 1-phosphate. ATP + alpha-D-Galactose <=> ADP + alpha-D-Galactose 1-phosphate (R01092, EC 2.7.1.6). Catalysed by galactokinase: DER53_15185.
(2) alpha-D-Galactose 1-phosphate <=> UDP-alpha-D-galactose. UDP-glucose + alpha-D-Galactose 1-phosphate <=> D-Glucose 1-phosphate + UDP-alpha-D-galactose (R00955, EC 2.7.7.12). Catalysed by UDPglucose--hexose-1-phosphate uridylyltransferase: galT (DER53_15175).

UDP-GlcA/GalA biosynthesis, UDP-Glc => UDP-GlcA => UDP-GalA (module M00999, complete in this genome):
(1) UDP-glucose => UDP-glucuronate. UDP-glucose + H2O + 2 NAD+ <=> UDP-glucuronate + 2 NADH + 2 H+ (R00286, EC 1.1.1.22). Catalysed by UDPglucose 6-dehydrogenase: DER53_03770.
(2) UDP-glucuronate <=> UDP-D-galacturonate (R01385, EC 5.1.3.6). Catalysed by UDP-glucuronate 4-epimerase: DER53_00970.

Further reactions:
* UDP-glucose <=> UDP-alpha-D-galactose (R00291, EC 5.1.3.2). Catalysed by UDP-glucose 4-epimerase: galE (DER53_15180).
* D-Glucosamine 6-phosphate => D-Fructose 6-phosphate. D-Glucosamine 6-phosphate + H2O <=> D-Fructose 6-phosphate + Ammonia (R00765, EC 3.5.99.6). Catalysed by glucosamine-6-phosphate deaminase: nagB (DER53_15910).
* N-Acetyl-D-glucosamine 6-phosphate => D-Glucosamine 6-phosphate. N-Acetyl-D-glucosamine 6-phosphate + H2O <=> D-Glucosamine 6-phosphate + Acetate (R02059, EC 3.5.1.25). Catalysed by N-acetylglucosamine-6-phosphate deacetylase: nagA (DER53_15915).
* N-Acetyl-D-glucosamine => N-Acetyl-D-glucosamine 6-phosphate. Protein N(pi)-phospho-L-histidine + N-Acetyl-D-glucosamine <=> Protein histidine + N-Acetyl-D-glucosamine 6-phosphate (R05199, EC 2.7.1.193). Catalysed by sugar PTS system EIIA component: DER53_04385.
* N-Acetylmuramic acid 6-phosphate <=> N-Acetyl-D-glucosamine 6-phosphate. (R)-Lactate + N-Acetyl-D-glucosamine 6-phosphate <=> N-Acetylmuramic acid 6-phosphate + H2O (R08555, EC 4.2.1.126). Catalysed by N-acetylmuramic acid 6-phosphate etherase: murQ (DER53_11880).
* N-Acetylmuramate => N-Acetylmuramic acid 6-phosphate. N-Acetylmuramate + Protein N(pi)-phospho-L-histidine <=> N-Acetylmuramic acid 6-phosphate + Protein histidine (R08559, EC 2.7.1.192). Catalysed by sugar PTS system EIIA component: DER53_04385.
* alpha-D-Glucose 6-phosphate <=> beta-D-Fructose 6-phosphate (R02740, EC 5.3.1.9). Catalysed by glucose-6-phosphate isomerase: DER53_02065, DER53_08075.
* alpha-D-Glucose 6-phosphate <=> D-Fructose 6-phosphate (R13199, EC 5.3.1.9). Catalysed by glucose-6-phosphate isomerase: DER53_02065, DER53_08075.
* D-Glucose 1-phosphate <=> ADP-glucose. ATP + D-Glucose 1-phosphate <=> Diphosphate + ADP-glucose (R00948, EC 2.7.7.27). Catalysed by glucose-1-phosphate adenylyltransferase: glgD (DER53_01830), DER53_01835.
* D-Fructose => D-Fructose 6-phosphate. ATP + D-Fructose <=> ADP + D-Fructose 6-phosphate (R00760, EC 2.7.1.4). Catalysed by fructokinase: DER53_03635.
* D-Glucose => alpha-D-Glucose 6-phosphate. Protein N(pi)-phospho-L-histidine + D-Glucose <=> Protein histidine + alpha-D-Glucose 6-phosphate (R02738, EC 2.7.1.199). Catalysed by sugar PTS system EIIA component: DER53_04385; glucose PTS system EIICBA or EIICB component: DER53_09120.

Modules complete in this genome:
* UDP-Glc biosynthesis, Glc => UDP-Glc (M00549)
* UDP-Gal biosynthesis, Gal => UDP-Gal (M00554)
* UDP-GlcNAc biosynthesis, prokaryotes, Fru-6P => UDP-GlcNAc (M00909)
* UDP-MurNAc biosynthesis, Fru-6P => UDP-MurNAc (M00995)
* UDP-GlcA/GalA biosynthesis, UDP-Glc => UDP-GlcA => UDP-GalA (M00999)
* GDP-Man biosynthesis, Fru-6P => GDP-Man (M01000)
